Organism: Bradyrhizobium retamae. Proteins placed by automatic annotation (unreviewed entries).

Sub-pathway: 5-aminolevulinate from glycine
Step 1 of 1: 5-aminolevulinate synthase (EC 2.3.1.37). Genes: CQ13_30295 (A0A0R3MV57)
  succinyl-CoA + glycine + H(+) = 5-aminolevulinate + CO2 + CoA [RHEA:12921]

Sub-pathway: coproporphyrinogen-III from 5-aminolevulinate
Step 1 of 4: porphobilinogen synthase (EC 4.2.1.24). Genes: CQ13_07345 (A0A0R3MNP1)
  2 5-aminolevulinate = porphobilinogen + 2 H2O + H(+) [RHEA:24064]
Step 2 of 4: hydroxymethylbilane synthase (EC 2.5.1.61). Genes: CQ13_03980 (A0A0R3N5D2)
  4 porphobilinogen + H2O = hydroxymethylbilane + 4 NH4(+) [RHEA:13185]
Step 3 of 4: uroporphyrinogen-III synthase (EC 4.2.1.75). Genes: CQ13_19385 (A0A0R3N9L0)
  hydroxymethylbilane = uroporphyrinogen III + H2O [RHEA:18965]
Step 4 of 4: uroporphyrinogen decarboxylase (EC 4.1.1.37). Genes: hemE (CQ13_24560, A0A0R3N2X4)
  uroporphyrinogen III + 4 H(+) = coproporphyrinogen III + 4 CO2 [RHEA:19865]

Sub-pathway: protoporphyrinogen-IX from coproporphyrinogen-III (AdoMet route)
Step 1 of 1: coproporphyrinogen dehydrogenase (EC 1.3.98.3). Genes: CQ13_34295 (A0A0R3MGG1)
  coproporphyrinogen III + 2 S-adenosyl-L-methionine = protoporphyrinogen IX + 2 5'-deoxyadenosine + 2 L-methionine + 2 CO2 [RHEA:15425]

Sub-pathway: protoporphyrinogen-IX from coproporphyrinogen-III (O2 route)
Step 1 of 1: coproporphyrinogen oxidase (EC 1.3.3.3). Genes: hemF (CQ13_15300, A0A0R3NI29)
  coproporphyrinogen III + O2 + 2 H(+) = protoporphyrinogen IX + 2 CO2 + 2 H2O [RHEA:18257]

Sub-pathway: protoporphyrin-IX from protoporphyrinogen-IX
Step 1 of 1. Genes: CQ13_27495 (A0A0R3MT84)
  protoporphyrinogen IX + 3 A = protoporphyrin IX + 3 AH2 [RHEA:62000]

Pathway: protoporphyrin-IX biosynthesis (porphyrin-containing compound metabolism) in Bradyrhizobium retamae.
